MapMan bin: Cellular respiration > oxidative phosphorylation > cytochrome c reductase complex > component cytochrome c1
Species: Petunia axillaris
Database: MapMan bin assignment (PLAZA 5.0)
Identifier: 2.4.3.2
Parent bin: Cellular respiration > oxidative phosphorylation > cytochrome c reductase complex

Genes assigned to this bin (3):
- Peaxi162Scf00166g00725
- Peaxi162Scf00207g00746
- Peaxi162Scf00420g00452
